Path2Models BMID000000140893: Zeatin biosynthesis
Organism: Plasmodium chabaudi chabaudi
1 reaction and 1 gene.
The model assigns no subsystems; reactions are grouped by the KEGG pathway of their KEGG reaction, so a group may be only a fragment of its pathway. Arrows are two-way because the pipeline did not curate directions.

- Dimethylallyl diphosphate + polynucleotide <-> diphosphate(3-) + tRNA containing 6-isopentenyladenosine in the intracellular. delta2-isopentenyl-diphosphate:tRNA isopentenyltransferase (EC 2.5.1.75, 2.5.1.8), encoded by PC000395_03_0.